NAD(+) biosynthesis in Dulcicalothrix desertica PCC 7102

Class: Cofactor biosynthesis. Proteins placed by automatic annotation (unreviewed entries).

Sub-pathway: iminoaspartate from L-aspartate (oxidase route)
Step 1 of 1: L-aspartate oxidase (EC 1.4.3.16). Genes: nadB (DSM106972_042700, A0A3S1AN11)
  L-aspartate + O2 = iminosuccinate + H2O2 [RHEA:25876]

Sub-pathway: nicotinate D-ribonucleotide from nicotinate
Step 1 of 1: nicotinate phosphoribosyltransferase (EC 6.3.4.21). Genes: DSM106972_023660 (A0A3S1CQ15)
  5-phospho-alpha-D-ribose 1-diphosphate + nicotinate + ATP + H2O = nicotinate beta-D-ribonucleotide + ADP + phosphate + diphosphate [RHEA:36163]

Sub-pathway: quinolinate from iminoaspartate
Step 1 of 1: quinolinate synthase (EC 2.5.1.72). Genes: nadA (DSM106972_060790, A0A3S1C939)
  iminosuccinate + dihydroxyacetone phosphate = quinolinate + phosphate + 2 H2O + H(+) [RHEA:25888]

Sub-pathway: nicotinate D-ribonucleotide from quinolinate
Step 1 of 1: nicotinate-nucleotide diphosphorylase (carboxylating) (EC 2.4.2.19). Genes: nadC (DSM106972_070410, A0A433V4N1)
  nicotinate beta-D-ribonucleotide + CO2 + diphosphate = quinolinate + 5-phospho-alpha-D-ribose 1-diphosphate + 2 H(+) [RHEA:12733]

Sub-pathway: deamido-NAD(+) from nicotinate D-ribonucleotide
Step 1 of 1: nicotinate-nucleotide adenylyltransferase (EC 2.7.7.18). Genes: nadD (DSM106972_023670, A0A433VLY4)
  nicotinate beta-D-ribonucleotide + ATP + H(+) = deamido-NAD(+) + diphosphate [RHEA:22860]

Sub-pathway: NAD(+) from deamido-NAD(+) (L-Gln route)
Step 1 of 1: NAD(+) synthase (glutamine-hydrolyzing) (EC 6.3.5.1). Genes: nadE (DSM106972_023690, A0A3S1B8V0)
  deamido-NAD(+) + L-glutamine + ATP + H2O = L-glutamate + AMP + diphosphate + NAD(+) + H(+) [RHEA:24384]
